Pathway: Non-homologous end-joining - Pseudomonas anuradhapurensis
KEGG pathway panh03450
Organism: Pseudomonas anuradhapurensis (Prokaryotes > Bacteria > other Gammaproteobacteria > Pseudomonas)
Derived from the reference map by orthology, which does not show that the pathway is active here.
Class: Genetic Information Processing > Replication and repair

## Genes
- HU763_012460: Ku protein [K10979]
- ligD (HU763_012465): DNA ligase D [K01971; EC 6.5.1.1]
